# Phytohormone action > jasmonic acid > biosynthesis > phospholipase A (DAD1)

Organism: Citrus clementina
Source: MapMan bin assignment (PLAZA 5.0)

Genes assigned to this bin (2):
- LOC18048885 (phospholipase A(1) DAD1, chloroplastic)
- LOC18048884 (phospholipase A(1) DAD1, chloroplastic)

Identifier: 11.7.1.1
Parent bin: Phytohormone action > jasmonic acid > biosynthesis
